Protein translocation > nucleus > nucleocytoplasmic transport > nuclear pore complex (NPC) > central subcomplex > nucleoporin (NUP35)
Olea europaea, MapMan bin assignment (PLAZA 5.0)

Identifier: 23.5.1.1.6.5
Parent bin: Protein translocation > nucleus > nucleocytoplasmic transport > nuclear pore complex (NPC) > central subcomplex

Genes assigned to this bin (1):
- Oeu001891.1
